MapMan bin: Phytohormone action > ethylene > perception and signal transduction > receptor regulatory factor (TRP1)
Species: Lonicera japonica
Database: MapMan bin assignment (PLAZA 5.0)
Identifier: 11.5.2.3
Parent bin: Phytohormone action > ethylene > perception and signal transduction

Genes assigned to this bin (1):
- Lj9A725T27
